DTDP-L-rhamnose biosynthesis in Tolypothrix tenuis PCC 7101

Class: Carbohydrate biosynthesis. Proteins placed by automatic annotation (unreviewed entries).

Member: dTDP-4-dehydrorhamnose 3,5-epimerase (EC 5.1.3.13). Genes: NIES37_53040 (A0A1Z4N6H6), NIES37_55530 (A0A1Z4N735), NIES37_66400 (A0A1Z4NA61)
  dTDP-4-dehydro-6-deoxy-alpha-D-glucose = dTDP-4-dehydro-beta-L-rhamnose [RHEA:16969]
Other members. Genes: NIES37_23700 (A0A1Z4MYA9), NIES37_32340 (A0A1Z4N0K4), NIES37_66410 (A0A1Z4NA71)
